Arginine and proline metabolism - Marinobacterium aestuarii
KEGG pathway mars00330
Organism: Marinobacterium aestuarii (Prokaryotes > Bacteria > other Gammaproteobacteria > Marinobacterium)
The steps and any description are KEGG's general ones. This genome's genes are matched to them by orthology.
Class: Metabolism > Amino acid metabolism

[Polyamine biosynthesis, arginine => agmatine => putrescine => spermidine (module M00133, complete in this genome)]
(1) L-Arginine => Agmatine. L-Arginine <=> Agmatine + CO2 (R00566, EC 4.1.1.19). Catalysed by arginine decarboxylase: A8C75_00630.
(2) Agmatine => Putrescine. Agmatine + H2O <=> Putrescine + Urea (R01157, EC 3.5.3.11). Catalysed by agmatinase: A8C75_22650, A8C75_09670.
(3) New starting compound: S-Adenosyl-L-methionine => S-Adenosylmethioninamine. S-Adenosyl-L-methionine + H+ <=> S-Adenosylmethioninamine + CO2 (R00178, EC 4.1.1.50). Catalysed by S-adenosylmethionine decarboxylase: A8C75_07240.
(4) S-Adenosylmethioninamine + Putrescine => Spermidine. S-Adenosylmethioninamine + Putrescine <=> 5'-Methylthioadenosine + Spermidine (R01920, EC 2.5.1.16). Catalysed by spermidine synthase: A8C75_12890.

[Proline biosynthesis, glutamate => proline (module M00015, complete in this genome)]
(1) L-Glutamate => L-Glutamyl 5-phosphate. ATP + L-Glutamate <=> ADP + L-Glutamyl 5-phosphate (R00239, EC 2.7.2.11). Catalysed by glutamate 5-kinase: A8C75_21060.
(2) L-Glutamyl 5-phosphate => L-Glutamate 5-semialdehyde. L-Glutamate 5-semialdehyde + Orthophosphate + NADP+ <=> L-Glutamyl 5-phosphate + NADPH + H+ (R03313, EC 1.2.1.41). Catalysed by glutamate-5-semialdehyde dehydrogenase: A8C75_02575.
(3) L-Glutamate 5-semialdehyde <=> (S)-1-Pyrroline-5-carboxylate. L-Glutamate 5-semialdehyde <=> (S)-1-Pyrroline-5-carboxylate + H2O (R03314). Non-enzymatic.
(4) (S)-1-Pyrroline-5-carboxylate <=> L-Proline. L-Proline + NADP+ <=> (S)-1-Pyrroline-5-carboxylate + NADPH + H+ (R01251, EC 1.5.1.2). Catalysed by pyrroline-5-carboxylate reductase: A8C75_01395.

[Proline degradation, proline => glutamate (module M00970, complete in this genome)]
(1) L-Proline => (S)-1-Pyrroline-5-carboxylate. L-Proline + Quinone <=> (S)-1-Pyrroline-5-carboxylate + Hydroquinone (R01253, EC 1.5.5.2). Catalysed by RHH-type transcriptional regulator, proline utilization regulon repressor / proline dehydrogenase / delta 1-pyrroline-5-carboxylate dehydrogenase: A8C75_02010.
(2) (S)-1-Pyrroline-5-carboxylate <=> L-Glutamate 5-semialdehyde. L-Glutamate 5-semialdehyde <=> (S)-1-Pyrroline-5-carboxylate + H2O (R03314). Non-enzymatic.
(3) L-Glutamate 5-semialdehyde => L-Glutamate. L-Glutamate 5-semialdehyde + NADP+ + H2O <=> L-Glutamate + NADPH + H+ (R13148, EC 1.2.1.88). Catalysed by RHH-type transcriptional regulator, proline utilization regulon repressor / proline dehydrogenase / delta 1-pyrroline-5-carboxylate dehydrogenase: A8C75_02010.

[GABA biosynthesis, prokaryotes, putrescine => GABA (module M00136, partly present)]
(1) Putrescine => gamma-L-Glutamylputrescine. Reaction R07414. No gene is listed for this step.
(2) gamma-L-Glutamylputrescine => gamma-Glutamyl-gamma-aminobutyraldehyde. gamma-L-Glutamylputrescine + H2O + Oxygen <=> gamma-Glutamyl-gamma-aminobutyraldehyde + Ammonia + Hydrogen peroxide (R07415, EC 1.4.3.-). Catalysed by gamma-glutamylputrescine oxidase: A8C75_22615, A8C75_11495.
(3) gamma-Glutamyl-gamma-aminobutyraldehyde => 4-(L-gamma-Glutamylamino)butanoate. gamma-Glutamyl-gamma-aminobutyraldehyde + NAD+ + H2O <=> 4-(L-gamma-Glutamylamino)butanoate + NADH + H+ (R07417, EC 1.2.1.99). Catalysed by 4-(gamma-glutamylamino)butanal dehydrogenase: A8C75_03810, A8C75_14400, A8C75_11265. Alternatively: gamma-Glutamyl-gamma-aminobutyraldehyde + NADP+ + H2O <=> 4-(L-gamma-Glutamylamino)butanoate + NADPH + H+ (R07418, EC 1.2.1.99). Catalysed by 4-(gamma-glutamylamino)butanal dehydrogenase: A8C75_03810, A8C75_14400, A8C75_11265.
(4) 4-(L-gamma-Glutamylamino)butanoate => 4-Aminobutanoate. Reaction R07419. No gene is listed for this step.

[Arginine succinyltransferase pathway, arginine => glutamate (module M00879, partly present)]
(1) L-Arginine => N2-Succinyl-L-arginine. Succinyl-CoA + L-Arginine <=> CoA + N2-Succinyl-L-arginine (R00832, EC 2.3.1.109). Catalysed by arginine N-succinyltransferase: A8C75_00555.
(2) N2-Succinyl-L-arginine => N2-Succinyl-L-ornithine. N2-Succinyl-L-arginine + 2 H2O <=> N2-Succinyl-L-ornithine + CO2 + 2 Ammonia (R04189, EC 3.5.3.23). Catalysed by succinylarginine dihydrolase: A8C75_20310.
(3) N2-Succinyl-L-ornithine => N-Succinyl-L-glutamate 5-semialdehyde. Reaction R04217. No gene is listed for this step.
(4) N-Succinyl-L-glutamate 5-semialdehyde => N-Succinyl-L-glutamate. N-Succinyl-L-glutamate 5-semialdehyde + NAD+ + H2O <=> N-Succinyl-L-glutamate + NADH + H+ (R05049, EC 1.2.1.71). Catalysed by succinylglutamic semialdehyde dehydrogenase: A8C75_00550.
(5) N-Succinyl-L-glutamate => L-Glutamate. Reaction R00411. No gene is listed for this step.

[Further reactions]
* N4-Acetylaminobutanal => 4-Acetamidobutanoate. N4-Acetylaminobutanal + NAD+ + H2O <=> 4-Acetamidobutanoate + NADH + H+ (R05050, EC 1.2.1.3). Catalysed by aldehyde dehydrogenase (NAD+): A8C75_18000, A8C75_11505, A8C75_00670.
* (S)-1-Pyrroline-5-carboxylate <=> L-Proline. L-Proline + NAD+ <=> (S)-1-Pyrroline-5-carboxylate + NADH + H+ (R01248, EC 1.5.1.2). Catalysed by pyrroline-5-carboxylate reductase: A8C75_01395.
* L-Ornithine => Putrescine. L-Ornithine <=> Putrescine + CO2 (R00670, EC 4.1.1.17). Catalysed by ornithine decarboxylase: A8C75_07600.
* 4-Guanidinobutanoate <=> 4-Aminobutanoate. 4-Guanidinobutanoate + H2O <=> 4-Aminobutanoate + Urea (R01990, EC 3.5.3.7). Catalysed by guanidinobutyrase: A8C75_10560.
* Octopine => L-Arginine. Octopine + H2O + Acceptor <=> L-Arginine + Pyruvate + Reduced acceptor (R12707). Catalysed by octopine oxidase subunit A: A8C75_10820.
* Agmatine => N-Carbamoylputrescine. Agmatine + H2O <=> N-Carbamoylputrescine + Ammonia (R01416, EC 3.5.3.12). Catalysed by agmatine deiminase: A8C75_14355.
* N-Carbamoylputrescine => Putrescine. N-Carbamoylputrescine + H2O <=> Putrescine + CO2 + Ammonia (R01152, EC 3.5.1.53). Catalysed by N-carbamoylputrescine amidase: A8C75_16100.
* 4-Aminobutyraldehyde => 4-Aminobutanoate. 4-Aminobutyraldehyde + NADP+ + H2O <=> 4-Aminobutanoate + NADPH + H+ (R01986, EC 1.2.1.3). Catalysed by aldehyde dehydrogenase (NAD+): A8C75_18000, A8C75_11505, A8C75_00670.
* 4-Aminobutyraldehyde => 4-Aminobutanoate. 4-Aminobutyraldehyde + NAD+ + H2O <=> 4-Aminobutanoate + NADH + H+ (R02549, EC 1.2.1.3). Catalysed by aldehyde dehydrogenase (NAD+): A8C75_18000, A8C75_11505, A8C75_00670.
* Putrescine => 4-Aminobutyraldehyde. Putrescine + Pyruvate <=> 4-Aminobutyraldehyde + L-Alanine (R08714, EC 2.6.1.113). Catalysed by putrescine---pyruvate transaminase: A8C75_20570, A8C75_11225.
* Creatine => Urea + Sarcosine. Creatine + H2O <=> Sarcosine + Urea (R01566, EC 3.5.3.3). Catalysed by creatinase: A8C75_10585, A8C75_10600.
* Creatinine <=> Creatine. Creatinine + H2O <=> Creatine (R01884, EC 3.5.2.10). Catalysed by creatinine amidohydrolase: A8C75_10590, A8C75_03270.
* Creatinine => N-Methylhydantoin. Creatinine + H2O <=> N-Methylhydantoin + Ammonia (R02922, EC 3.5.4.21). Catalysed by cytosine/creatinine deaminase: A8C75_19535.
* L-Glutamate 5-semialdehyde => L-Glutamate. L-Glutamate 5-semialdehyde + NAD+ + H2O <=> L-Glutamate + NADH + H+ (R00245, EC 1.2.1.88). Catalysed by RHH-type transcriptional regulator, proline utilization regulon repressor / proline dehydrogenase / delta 1-pyrroline-5-carboxylate dehydrogenase: A8C75_02010.
* (S)-1-Pyrroline-5-carboxylate => L-Glutamate. (S)-1-Pyrroline-5-carboxylate + NAD+ + 2 H2O <=> L-Glutamate + NADH + H+ (R00707, EC 1.2.1.88). Catalysed by RHH-type transcriptional regulator, proline utilization regulon repressor / proline dehydrogenase / delta 1-pyrroline-5-carboxylate dehydrogenase: A8C75_02010.
* L-1-Pyrroline-3-hydroxy-5-carboxylate => Hydroxyproline. Hydroxyproline + NAD+ <=> L-1-Pyrroline-3-hydroxy-5-carboxylate + NADH + H+ (R03291, EC 1.5.1.2). Catalysed by pyrroline-5-carboxylate reductase: A8C75_01395.
* L-1-Pyrroline-3-hydroxy-5-carboxylate => Hydroxyproline. Hydroxyproline + NADP+ <=> L-1-Pyrroline-3-hydroxy-5-carboxylate + NADPH + H+ (R03293, EC 1.5.1.2). Catalysed by pyrroline-5-carboxylate reductase: A8C75_01395.
* L-4-Hydroxyglutamate semialdehyde => L-erythro-4-Hydroxyglutamate. L-erythro-4-Hydroxyglutamate + NADH + H+ <=> L-4-Hydroxyglutamate semialdehyde + NAD+ + H2O (R05051, EC 1.2.1.88). Catalysed by RHH-type transcriptional regulator, proline utilization regulon repressor / proline dehydrogenase / delta 1-pyrroline-5-carboxylate dehydrogenase: A8C75_02010.
* L-erythro-4-Hydroxyglutamate => (4R)-4-Hydroxy-2-oxoglutarate. L-erythro-4-Hydroxyglutamate + 2-Oxoglutarate <=> (4R)-4-Hydroxy-2-oxoglutarate + L-Glutamate (R05052, EC 2.6.1.1). Catalysed by aspartate aminotransferase: A8C75_14880.
* L-erythro-4-Hydroxyglutamate => (4R)-4-Hydroxy-2-oxoglutarate. D-Aspartate + (4R)-4-Hydroxy-2-oxoglutarate <=> Oxaloacetate + L-erythro-4-Hydroxyglutamate (R05053, EC 2.6.1.21). Catalysed by D-alanine transaminase: A8C75_02620.
* L-1-Pyrroline-3-hydroxy-5-carboxylate => L-erythro-4-Hydroxyglutamate. L-1-Pyrroline-3-hydroxy-5-carboxylate + NAD+ + 2 H2O <=> L-erythro-4-Hydroxyglutamate + NADH + H+ (R04444, EC 1.2.1.88). Catalysed by RHH-type transcriptional regulator, proline utilization regulon repressor / proline dehydrogenase / delta 1-pyrroline-5-carboxylate dehydrogenase: A8C75_02010.
* L-1-Pyrroline-3-hydroxy-5-carboxylate => L-erythro-4-Hydroxyglutamate. L-1-Pyrroline-3-hydroxy-5-carboxylate + NADP+ + 2 H2O <=> L-erythro-4-Hydroxyglutamate + NADPH + H+ (R04445, EC 1.2.1.88). Catalysed by RHH-type transcriptional regulator, proline utilization regulon repressor / proline dehydrogenase / delta 1-pyrroline-5-carboxylate dehydrogenase: A8C75_02010.
* Peptide => L-Proline. Peptide + H2O <=> L-Proline + Peptide (R00135, EC 3.4.11.5). Catalysed by proline iminopeptidase: A8C75_20640.

[Modules complete in this genome]
* Polyamine biosynthesis, arginine => agmatine => putrescine => spermidine (M00133)
* Proline biosynthesis, glutamate => proline (M00015)
* Proline degradation, proline => glutamate (M00970)
